# Coenzyme metabolism > iron-sulfur cluster assembly machinery > plastidial SUF system > assembly phase > SUF-SE sulfur transfer complex > cysteine desulfurase component NFS2

Organism: Brassica oleracea
Source: MapMan bin assignment (PLAZA 5.0)

Genes assigned to this bin (1):
- BolC5t29420H

Identifier: 7.11.1.1.2.1
Parent bin: Coenzyme metabolism > iron-sulfur cluster assembly machinery > plastidial SUF system > assembly phase > SUF-SE sulfur transfer complex
